Carbohydrate metabolism > sorbitol metabolism > sorbitol dehydrogenase
Chenopodium quinoa, MapMan bin assignment (MapMan store resource 546)

Identifier: 3.5.2
Parent bin: Carbohydrate metabolism > sorbitol metabolism

Genes assigned to this bin (8):
- aur62030360-ra
- aur62021251-ra
- aur62029537-ra
- aur62029538-ra
- aur62040843-ra
- aur62034799-ra
- aur62016045-ra
- aur62034794-ra
